CDP-diacylglycerol biosynthesis in Helicobacter typhlonius

Class: Phospholipid metabolism. Proteins placed by automatic annotation (unreviewed entries).

Sub-pathway: CDP-diacylglycerol from sn-glycerol 3-phosphate
Step 2 of 3: 1-acylglycerol-3-phosphate O-acyltransferase (EC 2.3.1.51). Genes: LS75_005675 (A0A099UIP2)
  a 1-acyl-sn-glycero-3-phosphate + an acyl-CoA = a 1,2-diacyl-sn-glycero-3-phosphate + CoA [RHEA:19709]
Step 3 of 3: phosphatidate cytidylyltransferase (EC 2.7.7.41). Genes: LS75_000375 (A0A099UDU1)
  a 1,2-diacyl-sn-glycero-3-phosphate + CTP + H(+) = a CDP-1,2-diacyl-sn-glycerol + diphosphate [RHEA:16229]
